Carbohydrate-active enzymes of one genome, by CAZy family (locus or protein name [GenBank protein]).
Glycoside Hydrolases (GH) in 32 proteins; GlycosylTransferases (GT) in 51 proteins; Polysaccharide Lyases (PL) in 3 proteins; Carbohydrate Esterases (CE) in 4 proteins; Auxiliary Activitys (AA) in 1 proteins; Carbohydrate-Binding Modules (CBM) in 9 proteins

GH3 (2): ABHN08_14745 (NagZ) [XBL93954.1]; ABHN08_02835 (BglX) [XBL96922.1]
GH13 (4): ABHN08_10265 (TreS) [XBL98320.1]; ABHN08_18200 (TreC) [XBL94603.1]; ABHN08_10210 [XBL98309.1]; ABHN08_10270 [XBL98321.1]
GH15 (1): ABHN08_06000 [XBL97516.1]
GH16 (1): ABHN08_10685 [XBL98397.1]
GH17 (1): ABHN08_04315 [XBL97206.1]
GH17+GT2 (1): ABHN08_01890 [XBL96741.1]
GH19 (1): ABHN08_02235 [XBL96807.1]
GH23 (3): ABHN08_14810 [XBL93967.1]; ABHN08_01445 (MltF) [XBL96655.1]; ABHN08_15445 [XBL94086.1]
GH23+CBM50+CBM50 (1): ABHN08_13010 [XBL98830.1]
GH50 (1): ABHN08_02510 [XBL96858.1]
GH65 (1): ABHN08_12000 [XBL98641.1]
GH73 (1): ABHN08_03850 (FlgJ) [XBL97117.1]
GH77 (1): ABHN08_10205 (MalQ) [XBL98308.1]
GH102 (1): ABHN08_21715 [XBL95259.1]
GH103 (2): ABHN08_20180 (MltB) [XBL94974.1]; ABHN08_20145 [XBL94968.1]
GH186 (2): ABHN08_26005 [XBL96077.1]; ABHN08_01630 [XBL96692.1]
GHnc (4): ABHN08_14610 [XBL93930.1]; ABHN08_08845 [XBL98044.1]; ABHN08_16070 (MltG) [XBL94204.1]; ABHN08_20175 [XBL94973.1]
GT2 (14): ABHN08_06710 [XBL97644.1]; ABHN08_15520 [XBL94101.1]; ABHN08_06715 [XBL97645.1]; ABHN08_03230 [XBL96997.1]; ABHN08_15635 [XBL94121.1]; ABHN08_10670 [XBL98394.1]; ABHN08_26010 (MdoH) [XBL96078.1]; ABHN08_03900 [XBL97127.1]; ABHN08_01240 (Alg8) [XBL96614.1]; ABHN08_15615 [XBL94118.1]; ABHN08_26520 [XBL96178.1]; ABHN08_10240 [XBL98315.1]; ABHN08_26310 [XBL96138.1]; ABHN08_24940 (PgaC) [XBL95875.1]
GT2+GT2+GTnc (1): ABHN08_03865 [XBL97120.1]
GT4 (13): ABHN08_23785 [XBL95656.1]; ABHN08_23745 [XBL95648.1]; ABHN08_14595 [XBL93927.1]; ABHN08_10655 [XBL98391.1]; ABHN08_00910 [XBL96550.1]; ABHN08_23740 [XBL95647.1]; ABHN08_23780 [XBL95655.1]; ABHN08_23775 [XBL95654.1]; ABHN08_17430 [XBL99099.1]; ABHN08_10660 [XBL98392.1]; ABHN08_26485 [XBL96172.1]; ABHN08_03030 [XBL96958.1]; ABHN08_06725 [XBL97647.1]
GT5 (1): ABHN08_10195 (GlgA) [XBL98306.1]
GT9 (2): ABHN08_26480 (WaaC) [XBL96171.1]; ABHN08_26475 (WaaF) [XBL96170.1]
GT19 (1): ABHN08_02010 (LpxB) [XBL96764.1]
GT26 (1): ABHN08_10650 [XBL98390.1]
GT28 (1): ABHN08_18700 (MurG) [XBL94700.1]
GT30 (1): ABHN08_26595 (WaaA) [XBL96193.1]
GT35 (1): ABHN08_25895 [XBL96056.1]
GT44 (1): ABHN08_27190 [XBL96307.1]
GT51 (3): ABHN08_22010 (MtgA) [XBL95317.1]; ABHN08_19320 (MrcB) [XBL94810.1]; ABHN08_26150 [XBL96106.1]
GT104 (1): ABHN08_15345 (EarP) [XBL94066.1]
GT119 (2): ABHN08_20185 (RodA) [XBL99113.1]; ABHN08_18705 (FtsW) [XBL99104.1]
GT121 (1): ABHN08_06720 [XBL97646.1]
GTnc (5): ABHN08_08895 [XBL98054.1]; ABHN08_03920 (PseG) [XBL97131.1]; ABHN08_15625 [XBL94120.1]; ABHN08_15620 [XBL94119.1]; ABHN08_26555 [XBL96185.1]
PL5 (1): ABHN08_01210 [XBL96608.1]
PL7 (2): ABHN08_10730 [XBL98406.1]; ABHN08_21645 [XBL95245.1]
CE4 (1): ABHN08_04845 (PuuE) [XBL97304.1]
CE4+GH153 (1): ABHN08_24935 (PgaB) [XBL95874.1]
CE9 (1): ABHN08_01485 (NagA) [XBL96663.1]
CE11 (1): ABHN08_18670 (LpxC) [XBL94694.1]
AA10 (1): ABHN08_13340 [XBL98893.1]
CBM48+GH13 (3): ABHN08_10200 (TreZ) [XBL98307.1]; ABHN08_10260 (GlgB) [XBL98319.1]; ABHN08_10220 (GlgX) [XBL98311.1]
CBM50 (5): ABHN08_08830 [XBL98041.1]; ABHN08_26765 [XBL96226.1]; ABHN08_24225 [XBL95740.1]; ABHN08_02095 [XBL96779.1]; ABHN08_25410 (LysM) [XBL95965.1]

This is Pseudomonas iranensis M7D1.